7-cyano-7-deazaguanine biosynthesis in Georgenia satyanarayanai

Class: Purine metabolism. Proteins placed by automatic annotation (unreviewed entries).

Member: 6-carboxytetrahydropterin synthase (EC 4.1.2.50). Genes: SAMN05216184_10469 (A0A2Y9A780)
  7,8-dihydroneopterin 3'-triphosphate + H2O = 6-carboxy-5,6,7,8-tetrahydropterin + triphosphate + acetaldehyde + 2 H(+) [RHEA:27966]
